Gut microbiome atlas model msp_1652: Cyanoamino acid metabolism
Organism: unclassified Intestinimonas (metagenomic species pangenome msp_1652)
4 reactions.
The model file names no subsystems; reactions are grouped by the subsystem or pathway that their identifiers have in BiGG, VMH, KEGG or MetaCyc, so a group may be only a fragment of its pathway.

1. amygdalin beta-glucosidase (rxn02139), EC 3.2.1.117
   H2O + (R)-Amygdalin => D-Glucose + (R)-Prunasin  (cytosol)

2. (R)-Prunasin beta-D-glucohydrolase (rxn01860), EC 3.2.1.118
   H2O + (R)-Prunasin => D-Glucose + Mandelonitrile  (cytosol)

3. (5-Glutamyl)-peptide:amino-acid 5-glutamyltransferase (rxn02791), EC 2.3.2.2
   L-Glutamate + L-3-Cyanoalanine <=> H2O + gamma-Glutamyl-beta-cyanoalanine  (cytosol)

4. gamma-Glutamyl-beta-aminopropiononitrile amidohydrolase (rxn14123), EC 2.3.2.2
   L-Glutamate + 3-Aminopropiononitrile <=> H2O + gamma-Glutamyl-3-aminopropiononitrile  (cytosol)